Isopentenyl diphosphate biosynthesis via DXP pathway in Tumebacillus algifaecis

Class: Isoprenoid biosynthesis. Proteins placed by automatic annotation (unreviewed entries).

Sub-pathway: isopentenyl diphosphate from 1-deoxy-D-xylulose 5-phosphate
Step 1 of 6: 1-deoxy-D-xylulose-5-phosphate reductoisomerase (EC 1.1.1.267). Genes: dxr (CIG75_11865, A0A223D297)
  2-C-methyl-D-erythritol 4-phosphate + NADP(+) = 1-deoxy-D-xylulose 5-phosphate + NADPH + H(+) [RHEA:13717]
Step 2 of 6: 2-C-methyl-D-erythritol 4-phosphate cytidylyltransferase (EC 2.7.7.60). Genes: ispD (CIG75_19855, A0A223D5S6)
  2-C-methyl-D-erythritol 4-phosphate + CTP + H(+) = 4-CDP-2-C-methyl-D-erythritol + diphosphate [RHEA:13429]
Step 3 of 6: 4-(cytidine 5'-diphospho)-2-C-methyl-D-erythritol kinase (EC 2.7.1.148). Genes: ispE (CIG75_20320, A0A223D635)
  4-CDP-2-C-methyl-D-erythritol + ATP = 4-CDP-2-C-methyl-D-erythritol 2-phosphate + ADP + H(+) [RHEA:18437]
Step 4 of 6: 2-C-methyl-D-erythritol 2,4-cyclodiphosphate synthase (EC 4.6.1.12). Genes: ispF (CIG75_19850, A0A223D5T7)
  4-CDP-2-C-methyl-D-erythritol 2-phosphate = 2-C-methyl-D-erythritol 2,4-cyclic diphosphate + CMP [RHEA:23864]
Step 5 of 6: (E)-4-hydroxy-3-methylbut-2-enyl-diphosphate synthase (flavodoxin) (EC 1.17.7.3). Genes: ispG (CIG75_11855, A0A223D2E9)
  (2E)-4-hydroxy-3-methylbut-2-enyl diphosphate + oxidized [flavodoxin] + H2O + 2 H(+) = 2-C-methyl-D-erythritol 2,4-cyclic diphosphate + reduced [flavodoxin] [RHEA:43604]
Step 6 of 6: 4-hydroxy-3-methylbut-2-enyl diphosphate reductase (EC 1.17.7.4). Genes: ispH (CIG75_16410, A0A223D449)
  isopentenyl diphosphate + 2 oxidized [2Fe-2S]-[ferredoxin] + H2O = (2E)-4-hydroxy-3-methylbut-2-enyl diphosphate + 2 reduced [2Fe-2S]-[ferredoxin] + 2 H(+) [RHEA:24488]
  dimethylallyl diphosphate + 2 oxidized [2Fe-2S]-[ferredoxin] + H2O = (2E)-4-hydroxy-3-methylbut-2-enyl diphosphate + 2 reduced [2Fe-2S]-[ferredoxin] + 2 H(+) [RHEA:24825]
